MapMan bin: Solute transport > carrier-mediated transport > OPT family > iron chelator transporter (YSL)
Species: Arabidopsis thaliana
Database: MapMan bin assignment (MapMan store resource 532)
Identifier: 24.2.10.1
Parent bin: Solute transport > carrier-mediated transport > OPT family

Genes assigned to this bin (9):
- YSL1 (YELLOW STRIPE like 1)
- YSL6 (YELLOW STRIPE like 6)
- YSL3 (YELLOW STRIPE like 3)
- YSL5 (YELLOW STRIPE like 5)
- YSL4 (YELLOW STRIPE like 4)
- YSL2 (YELLOW STRIPE like 2)
- YSL7 (YELLOW STRIPE like 7)
- AT5G45450 (Oligopeptide transporter OPT superfamily protein)
- YSL8 (YELLOW STRIPE like 8)
